L-proline biosynthesis in Cuculus canorus

Class: Amino-acid biosynthesis. Proteins placed by automatic annotation (unreviewed entries).

Sub-pathway: L-glutamate 5-semialdehyde from L-glutamate
Step 2 of 2: glutamate-5-semialdehyde dehydrogenase (EC 1.2.1.41); glutamate 5-kinase (EC 2.7.2.11). Genes: N303_10456 (A0A091GZ97)
  L-glutamate 5-semialdehyde + phosphate + NADP(+) = L-glutamyl 5-phosphate + NADPH + H(+) [RHEA:19541]
  L-glutamate + ATP = L-glutamyl 5-phosphate + ADP [RHEA:14877]

Sub-pathway: L-glutamate 5-semialdehyde from L-ornithine
Step 1 of 1: ornithine aminotransferase (EC 2.6.1.13). Genes: N303_11672 (A0A091G2L0)
  a 2-oxocarboxylate + L-ornithine = L-glutamate 5-semialdehyde + an L-alpha-amino acid [RHEA:13877]
  L-ornithine + 2-oxoglutarate = L-glutamate 5-semialdehyde + L-glutamate [RHEA:25160]

Sub-pathway: L-proline from L-glutamate 5-semialdehyde
Step 1 of 1: pyrroline-5-carboxylate reductase (EC 1.5.1.2). Genes: N303_00388 (A0A091FZU1), N303_13886 (A0A091GFI1)
  L-proline + NAD(+) = (S)-1-pyrroline-5-carboxylate + NADH + 2 H(+) [RHEA:14105]
  L-proline + NADP(+) = (S)-1-pyrroline-5-carboxylate + NADPH + 2 H(+) [RHEA:14109]
